Organism: Alienimonas californiensis. Proteins placed by automatic annotation (unreviewed entries).

Member: phosphatidylglycerol--prolipoprotein diacylglyceryl transferase (EC 2.5.1.145). Genes: lgt (CA12_40240, A0A517PEU0)
  L-cysteinyl-[prolipoprotein] + a 1,2-diacyl-sn-glycero-3-phospho-(1'-sn-glycerol) = an S-1,2-diacyl-sn-glyceryl-L-cysteinyl-[prolipoprotein] + sn-glycerol 1-phosphate + H(+) [RHEA:56712]

Pathway: lipoprotein biosynthesis (diacylglyceryl transfer) (protein modification) in Alienimonas californiensis.
